Organism: Chara braunii
Source: MapMan bin assignment (PLAZA 5.0)

Component PFD1 (1):
CBR_g16047

Component PFD2 (1):
CBR_g42063

Component PFD3 (1):
CBR_g12436

Component PFD4 (1):
CBR_g8595

Component PFD5 (1):
CBR_g19844

MapMan bin: Cytoskeleton organisation > actin and tubulin folding > Prefoldin co-chaperone complex
Identifier: 20.3.2
Parent bin: Cytoskeleton organisation > actin and tubulin folding
Child terms with annotated genes: Cytoskeleton organisation > actin and tubulin folding > Prefoldin co-chaperone complex > component PFD1 (1); Cytoskeleton organisation > actin and tubulin folding > Prefoldin co-chaperone complex > component PFD2 (1); Cytoskeleton organisation > actin and tubulin folding > Prefoldin co-chaperone complex > component PFD3 (1); Cytoskeleton organisation > actin and tubulin folding > Prefoldin co-chaperone complex > component PFD4 (1); Cytoskeleton organisation > actin and tubulin folding > Prefoldin co-chaperone complex > component PFD5 (1)
